Propanoate metabolism - Psychrobacter alimentarius
KEGG pathway pali00640
Organism: Psychrobacter alimentarius (Prokaryotes > Bacteria > other Gammaproteobacteria > Psychrobacter)
The steps and any description are KEGG's general ones. This genome's genes are matched to them by orthology.
Class: Metabolism > Carbohydrate metabolism

## Methylcitrate cycle (module M00982, complete in this genome)
1) Oxaloacetate + Propanoyl-CoA <=> 2-Methylcitrate. 2-Methylcitrate + CoA <=> Propanoyl-CoA + Oxaloacetate + H2O (R00931, EC 2.3.3.5). Catalysed by 2-methylcitrate synthase: A3K91_1326.
2) 2-Methylcitrate => 2-Methyl-trans-aconitate. 2-Methylcitrate <=> 2-Methyl-trans-aconitate + H2O (R11263, EC 4.2.1.117). Catalysed by 2-methylcitrate dehydratase (2-methyl-trans-aconitate forming): A3K91_1325.
3) 2-Methyl-trans-aconitate <=> (Z)-But-2-ene-1,2,3-tricarboxylate (R11264, EC 5.3.3.-). Catalysed by 2-methylaconitate isomerase: A3K91_1322.
4) (Z)-But-2-ene-1,2,3-tricarboxylate <=> (2S,3R)-3-Hydroxybutane-1,2,3-tricarboxylate. (2S,3R)-3-Hydroxybutane-1,2,3-tricarboxylate <=> (Z)-But-2-ene-1,2,3-tricarboxylate + H2O (R04425, EC 4.2.1.99). Catalysed by aconitate hydratase 2 / 2-methylisocitrate dehydratase: A3K91_1865.
5) (2S,3R)-3-Hydroxybutane-1,2,3-tricarboxylate <=> Succinate. (2S,3R)-3-Hydroxybutane-1,2,3-tricarboxylate <=> Pyruvate + Succinate (R00409, EC 4.1.3.30). Catalysed by methylisocitrate lyase: A3K91_1327.
6) Succinate => Fumarate. Quinone + Succinate <=> Hydroquinone + Fumarate (R02164, EC 1.3.5.1). Catalysed by succinate dehydrogenase flavoprotein subunit: A3K91_0129; succinate dehydrogenase iron-sulfur subunit: A3K91_0130; succinate dehydrogenase cytochrome b subunit: A3K91_0127; succinate dehydrogenase membrane anchor subunit: A3K91_0128.
7) Fumarate => (S)-Malate. (S)-Malate <=> Fumarate + H2O (R01082, EC 4.2.1.2). Catalysed by fumarate hydratase, class II: A3K91_2111.
8) (S)-Malate => Oxaloacetate. (S)-Malate + NAD+ <=> Oxaloacetate + NADH + H+ (R00342, EC 1.1.1.37). Catalysed by malate dehydrogenase: A3K91_2269.

## Further reactions
Propenoyl-CoA <=> 3-Hydroxypropionyl-CoA. 3-Hydroxypropionyl-CoA <=> Propenoyl-CoA + H2O (R03045, EC 4.2.1.17). Catalysed by enoyl-CoA hydratase: A3K91_1285; 3-hydroxyacyl-CoA dehydrogenase / enoyl-CoA hydratase / 3-hydroxybutyryl-CoA epimerase: A3K91_1697; 3-hydroxyacyl-CoA dehydrogenase / enoyl-CoA hydratase / 3-hydroxybutyryl-CoA epimerase / enoyl-CoA isomerase: A3K91_2472.
3-Oxopropanoate => Acetyl-CoA. 3-Oxopropanoate + CoA + NAD+ <=> Acetyl-CoA + CO2 + NADH + H+ (R00705, EC 1.2.1.18, 1.2.1.27). Catalysed by malonate-semialdehyde dehydrogenase (acetylating) / methylmalonate-semialdehyde dehydrogenase: A3K91_1529.
3-Oxopropanoate => Acetyl-CoA. 3-Oxopropanoate + CoA + NADP+ <=> Acetyl-CoA + CO2 + NADPH + H+ (R00706, EC 1.2.1.18). Catalysed by malonate-semialdehyde dehydrogenase (acetylating) / methylmalonate-semialdehyde dehydrogenase: A3K91_1529.
Propanoyl-CoA <=> Propionyladenylate. Propionyladenylate + CoA <=> AMP + Propanoyl-CoA (R00926, EC 6.2.1.1, 6.2.1.17). Catalysed by acetyl-CoA synthetase: A3K91_1731, A3K91_0236; propionyl-CoA synthetase: A3K91_1530.
Propionyladenylate <=> Propanoate. ATP + Propanoate <=> Diphosphate + Propionyladenylate (R01354, EC 6.2.1.1, 6.2.1.17). Catalysed by acetyl-CoA synthetase: A3K91_1731, A3K91_0236; propionyl-CoA synthetase: A3K91_1530.
Propanoyl phosphate <=> Propanoyl-CoA. Propanoyl-CoA + Orthophosphate <=> Propanoyl phosphate + CoA (R00921, EC 2.3.1.8). Catalysed by phosphate acetyltransferase: A3K91_0251.
Enzyme N6-(dihydrolipoyl)lysine => Enzyme N6-(lipoyl)lysine. Enzyme N6-(dihydrolipoyl)lysine + NAD+ <=> Enzyme N6-(lipoyl)lysine + NADH + H+ (R07618, EC 1.8.1.4). Catalysed by dihydrolipoyl dehydrogenase: A3K91_0133, A3K91_1848.
Propanoate <=> Propanoyl phosphate. ATP + Propanoate <=> ADP + Propanoyl phosphate (R01353, EC 2.7.2.1). Catalysed by acetate kinase: A3K91_0252.
Propenoyl-CoA => Propanoyl-CoA. Propanoyl-CoA + NADP+ <=> Propenoyl-CoA + NADPH + H+ (R00919, EC 1.3.1.-). Catalysed by acrylyl-CoA reductase (NADPH): A3K91_0021.
beta-Alanine <=> 3-Oxopropanoate. beta-Alanine + 2-Oxoglutarate <=> 3-Oxopropanoate + L-Glutamate (R00908, EC 2.6.1.19). Catalysed by 4-aminobutyrate aminotransferase / (S)-3-amino-2-methylpropionate transaminase / 5-aminovalerate transaminase: A3K91_1748.
Acetyl-CoA => Malonyl-CoA. ATP + Acetyl-CoA + HCO3- <=> ADP + Orthophosphate + Malonyl-CoA (R00742, EC 6.4.1.2). Catalysed by acetyl-CoA carboxylase, biotin carboxylase subunit: A3K91_1127, A3K91_1263; acetyl-CoA carboxylase carboxyl transferase subunit alpha: A3K91_0206; acetyl-CoA carboxylase carboxyl transferase subunit beta: A3K91_0552; acetyl-CoA carboxylase biotin carboxyl carrier protein: A3K91_1128, A3K91_1262, A3K91_1268.
(S)-Methylmalonate semialdehyde => Propanoyl-CoA. (S)-Methylmalonate semialdehyde + CoA + NAD+ <=> Propanoyl-CoA + CO2 + NADH + H+ (R00935, EC 1.2.1.27). Catalysed by malonate-semialdehyde dehydrogenase (acetylating) / methylmalonate-semialdehyde dehydrogenase: A3K91_1529.
Succinate <=> Succinyl-CoA. ATP + Succinate + CoA <=> ADP + Orthophosphate + Succinyl-CoA (R00405, EC 6.2.1.5). Catalysed by succinyl-CoA synthetase alpha subunit: A3K91_0135; succinyl-CoA synthetase beta subunit: A3K91_0134.
Methylglyoxal => Hydroxyacetone. Methylglyoxal + NADPH + H+ <=> Hydroxyacetone + NADP+ (R02528, EC 1.1.1.-). Catalysed by NADP-dependent alcohol dehydrogenase: A3K91_1539.

## Modules complete in this genome
Methylcitrate cycle (M00982)
